Organism: Solanum tuberosum
Source: MapMan bin assignment (PLAZA 5.0)

Cofactor (1):
- LOC102596055 (uncharacterized LOC102596055)

N-acetyltransferase cofactor (1):
LOC102580742

MapMan bin: Cell cycle organisation > mitosis and meiosis > sister chromatid separation > cohesin establishment
Identifier: 13.3.4.3
Parent bin: Cell cycle organisation > mitosis and meiosis > sister chromatid separation
Child terms with annotated genes: Cell cycle organisation > mitosis and meiosis > sister chromatid separation > cohesin establishment > cohesin cofactor (PDS5) (1); Cell cycle organisation > mitosis and meiosis > sister chromatid separation > cohesin establishment > N-acetyltransferase cohesin cofactor (CTF7) (1)
